chlorogenic acid biosynthesis II

Organism: Salvia miltiorrhiza Bunge
Source: RedsageCyc enzyme list, placed on PMN pathways by enzyme name (computationally predicted pathway/genome database)

Identifier: PWY-6040
Pathway class: Cinnamate Biosynthesis
Evidence in the reference record: computational

Summary (from the reference record of this pathway):
Chlorogenic acid 5-O-caffeoyl-D-quinic acid of the most widespread hydroxycinnamic acid derivatives in the plant kingdom. Their physiological roles include defense, disease resistance and role in growth regulation [PMID 2821918]. The reaction is strictly dependent on molecular oxygen and on NADPH as reducing cofactor. only one enzyme species which is responsible for the hydroxylation of the 5-O-(4-coumaric) esters of both D-quinate and shikimate. The activity of this enzyme is greatly increased by in vivo irradiation of the cells with blue/uv light. Biosynthesis of the predominant caffeic acid conjugates in carrot Daucus carota cells occurs via the corresponding 4-coumaric acid esters. Thus, in this system, 5-O-(4-coumaroyl)-D-quinate can be seen as the final intermediate in the chlorogenic acid pathway.

Reaction steps:
1. L-quinate + (E)-4-coumaroyl-CoA => trans-5-O-(4-coumaroyl)-D-quinate + coenzyme A (EC 2.3.1.133; RXN-2601)
   enzyme: hydroxycinnamoyl-CoA quinate hydroxycinnamoyltransferase, encoded by SMIL_00004972
2. H+ + trans-5-O-(4-coumaroyl)-D-quinate + dioxygen + NADPH => chlorogenate + H2O + NADP+ (EC 1.14.13.36; 1.14.13.36-RXN)
   enzyme: trans-5-O-(4-coumaroyl)-D-quinate,NADPH:oxygen oxidoreductase (3-hydroxylating), encoded by SMIL_00028636, SMIL_00005830, SMIL_00030416, SMIL_00008940, SMIL_00026146, SMIL_00012583, SMIL_00006081, SMIL_00030200
3. shikimate + (E)-4-coumaroyl-CoA => 4-coumaroylshikimate + coenzyme A (EC 2.3.1.133; 2.3.1.133-RXN)
   enzyme: shikimate O-hydroxycinnamoyltransferase, encoded by SMIL_00021164, SMIL_00016489, SMIL_00029362, SMIL_00028492, SMIL_00030173, SMIL_00001226, SMIL_00009497, SMIL_00023503, SMIL_00016493, SMIL_00005568, SMIL_00002566, SMIL_00028833, SMIL_00028834, SMIL_00027012, SMIL_00019051
4. 4-coumaroylshikimate + NADPH + dioxygen + H+ => 5-O-caffeoylshikimate + NADP+ + H2O (EC 1.14.13.36; RXN-2581)
   enzyme: p-coumaroyl ester 3'-hydroxylase, encoded by SMIL_00028636, SMIL_00005830, SMIL_00008940, SMIL_00026146, SMIL_00012583, SMIL_00006081

Genes (24): SMIL_00004972, SMIL_00028636, SMIL_00005830, SMIL_00030416, SMIL_00008940, SMIL_00026146, SMIL_00012583, SMIL_00006081, SMIL_00030200, SMIL_00021164, SMIL_00016489, SMIL_00029362, SMIL_00028492, SMIL_00030173, SMIL_00001226, SMIL_00009497, SMIL_00023503, SMIL_00016493, SMIL_00005568, SMIL_00002566, SMIL_00028833, SMIL_00028834, SMIL_00027012, SMIL_00019051
